Organism: Bailinhaonella thermotolerans. Proteins placed by automatic annotation (unreviewed entries).

Sub-pathway: L-kynurenine from L-tryptophan
Step 1 of 2: tryptophan 2,3-dioxygenase (EC 1.13.11.11). Genes: kynA (D5H75_22945, A0A3A4AYW0)
  L-tryptophan + O2 = N-formyl-L-kynurenine [RHEA:24536]

Pathway: L-tryptophan degradation via kynurenine pathway (amino-acid degradation) in Bailinhaonella thermotolerans.
